Naphthalene degradation - Pseudomonas wenzhouensis
KEGG pathway pwz00626
Organism: Pseudomonas wenzhouensis (Prokaryotes > Bacteria > other Gammaproteobacteria > Pseudomonas)
Genes are placed on KEGG's reference pathway by orthology. The organism may not use every step.
Class: Metabolism > Xenobiotics biodegradation and metabolism

Reactions
1-Hydroxymethylnaphthalene => 1-Naphthaldehyde. 1-Hydroxymethylnaphthalene + NAD+ <=> 1-Naphthaldehyde + NADH + H+ (R06917, EC 1.1.1.1). Catalysed by S-(hydroxymethyl)glutathione dehydrogenase / alcohol dehydrogenase: J7655_07405; alcohol dehydrogenase, propanol-preferring: adhP (J7655_01005).
(2-Naphthyl)methanol => 2-Naphthaldehyde. (2-Naphthyl)methanol + NAD+ <=> 2-Naphthaldehyde + NADH + H+ (R06927, EC 1.1.1.1). Catalysed by S-(hydroxymethyl)glutathione dehydrogenase / alcohol dehydrogenase: J7655_07405; alcohol dehydrogenase, propanol-preferring: adhP.
